Pathway: Lysine degradation - Desulfoscipio gibsoniae
KEGG pathway dgi00310
Organism: Desulfoscipio gibsoniae (Prokaryotes > Bacteria > Clostridia > Desulfoscipio)
Derived from the reference map by orthology, which does not show that the pathway is active here.
Class: Metabolism > Amino acid metabolism

[Reactions]
- 5-Aminopentanoate <=> 5-Oxopentanoate. 5-Aminopentanoate + 2-Oxoglutarate <=> 5-Oxopentanoate + L-Glutamate (R02274, EC 2.6.1.48). Catalysed by 4-aminobutyrate aminotransferase / (S)-3-amino-2-methylpropionate transaminase / 5-aminovalerate transaminase: Desgi_4599, Desgi_3900.
- Crotonoyl-CoA => (S)-3-Hydroxybutanoyl-CoA. (S)-3-Hydroxybutanoyl-CoA <=> Crotonoyl-CoA + H2O (R03026, EC 4.2.1.17). Catalysed by 3-hydroxyacyl-CoA dehydrogenase / enoyl-CoA hydratase / 3-hydroxybutyryl-CoA epimerase: Desgi_4020.
- (S)-3-Hydroxybutanoyl-CoA <=> Acetoacetyl-CoA. (S)-3-Hydroxybutanoyl-CoA + NAD+ <=> Acetoacetyl-CoA + NADH + H+ (R01975, EC 1.1.1.35). Catalysed by 3-hydroxyacyl-CoA dehydrogenase / enoyl-CoA hydratase / 3-hydroxybutyryl-CoA epimerase: Desgi_4020.
- Acetoacetyl-CoA => Acetyl-CoA. 2 Acetyl-CoA <=> CoA + Acetoacetyl-CoA (R00238, EC 2.3.1.9). Catalysed by acetyl-CoA C-acetyltransferase: Desgi_0469, Desgi_1923, Desgi_0502, Desgi_1151, Desgi_1965, Desgi_4021, Desgi_3331, Desgi_4673, Desgi_0463.
- Cadaverine => 5-Aminopentanal. Cadaverine + 2-Oxoglutarate <=> 5-Aminopentanal + L-Glutamate (R12214, EC 2.6.1.82). Catalysed by putrescine aminotransferase: Desgi_2749.
- L-Lysine <=> (3S)-3,6-Diaminohexanoate (R00461, EC 5.4.3.2). Catalysed by lysine 2,3-aminomutase: Desgi_2670, Desgi_1711.
